PpGpp biosynthesis in Acinetobacter vivianii

Class: Purine metabolism. Proteins placed by automatic annotation (unreviewed entries).

Sub-pathway: ppGpp from GDP
Step 1 of 1: guanosine-3',5'-bis(diphosphate) 3'-diphosphatase (EC 3.1.7.2). Genes: F892_03452 (N9PWU8)
  guanosine 3',5'-bis(diphosphate) + H2O = GDP + diphosphate + H(+) [RHEA:14253]
